Organism: Solanum tuberosum
Source: MapMan bin assignment (Mercator4 v7, UniTato)

1 (1):
Soltu.DM.04G010380

Regulatory component *(VPS30/ATG6) (1):
Soltu.DM.05G020060

Auxiliary ATG6-stability component *(TRAF1) (4):
Soltu.DM.03G000510 Soltu.DM.09G025980 Soltu.DM.06G014730 Soltu.DM.06G014740

4 (1):
Soltu.DM.04G008430

Complex-I component *(ATG14) (1):
Soltu.DM.04G028520

Complex-II component *(VPS38/UVRAG) (1):
Soltu.DM.09G029110

MapMan bin: Vesicle trafficking > autophagosome formation > nucleation
Identifier: 22.9.2
Parent bin: Vesicle trafficking > autophagosome formation
Child terms with annotated genes: 22 > 9 > 2 > 1 (1); Vesicle trafficking > autophagosome formation > nucleation > regulatory component *(VPS30/ATG6) (1); Vesicle trafficking > autophagosome formation > nucleation > auxiliary ATG6-stability component *(TRAF1) (4); 22 > 9 > 2 > 4 (1); Vesicle trafficking > autophagosome formation > nucleation > complex-I component *(ATG14) (1); Vesicle trafficking > autophagosome formation > nucleation > complex-II component *(VPS38/UVRAG) (1)
